Cell cycle organisation > mitosis and meiosis > meiotic recombination > meiotic double strand break initiation > meiotic topoisomerase-VI complex > accessory component MIDGET
Davidia involucrata, MapMan bin assignment (PLAZA 5.0)

Identifier: 13.3.5.2.1.3
Parent bin: Cell cycle organisation > mitosis and meiosis > meiotic recombination > meiotic double strand break initiation > meiotic topoisomerase-VI complex

Genes assigned to this bin (1):
- Dinv29192
